Glycerol degradation via glycerol kinase pathway in Paenilisteria weihenstephanensis

Class: Polyol metabolism. Proteins placed by automatic annotation (unreviewed entries).

Sub-pathway: sn-glycerol 3-phosphate from glycerol
Step 1 of 1: glycerol kinase (EC 2.7.1.30). Genes: glpK (UE46_09515, A0A1S7FV77)
  glycerol + ATP = sn-glycerol 3-phosphate + ADP + H(+) [RHEA:21644]

Sub-pathway: glycerone phosphate from sn-glycerol 3-phosphate (anaerobic route)
Step 1 of 1: glycerol-3-phosphate dehydrogenase (EC 1.1.5.3). Genes: UE46_08055 (A0A1S7FU76)
  a quinone + sn-glycerol 3-phosphate = dihydroxyacetone phosphate + a quinol [RHEA:18977]
